F511_30011 targets
Dorcoceras hygrometricum, PlantRegMap

Method: promoter scan with the factor's binding motif, no further support

Genes with the motif in their promoter (2208):
F511_28909 F511_47231 F511_45996 F511_15174 F511_39051 F511_40074 F511_47027 F511_38770 F511_36937 F511_44123 F511_34185 F511_30087 F511_24928 F511_38246 F511_30824 F511_17115 F511_18998 F511_12497 F511_22069 F511_17840 F511_28906 F511_30672 F511_41376 F511_19670 F511_45602
F511_13158 F511_21191 F511_45334 F511_18345 F511_18511 F511_38430 F511_29185 F511_06569 F511_44689 F511_42085 F511_32617 F511_41586 F511_06702 F511_44215 F511_15242 F511_19513 F511_14309 F511_31748 F511_01662 F511_39611 F511_44871 F511_21314 F511_22729 F511_36729 F511_43383
F511_30753 F511_14389 F511_26779 F511_31535 F511_17276 F511_39515 F511_16994 F511_04238 F511_42525 F511_43710 F511_07229 F511_08327 F511_43536 F511_36918 F511_40421 F511_15413 F511_39870 F511_24331 F511_44490 F511_03375 F511_16849 F511_08009 F511_41709 F511_13180 F511_29945
F511_18508 F511_24437 F511_32080 F511_36274 F511_26113 F511_33611 F511_01998 F511_07763 F511_42479 F511_22613 F511_23103 F511_26979 F511_44140 F511_20078 F511_22646 F511_27856 F511_46031 F511_47029 F511_26172 F511_44670 F511_13952 F511_20460 F511_10047 F511_28554 F511_00553
F511_46891 F511_43120 F511_36715 F511_43255 F511_44607 F511_43856 F511_39917 F511_10778 F511_25122 F511_28708 F511_21374 F511_38125 F511_20516 F511_32629 F511_01668 F511_46781 F511_10894 F511_15370 F511_45408 F511_26860 F511_42629 F511_20322 F511_27024 F511_37733 F511_41534
F511_45459 F511_41293 F511_39609 F511_27961 F511_31770 F511_25074 F511_37771 F511_43450 F511_29932 F511_46214 F511_18458 F511_14731 F511_29790 F511_21535 F511_42556 F511_25622 F511_13641 F511_41409 F511_06802 F511_36009 F511_35981 F511_12363 F511_26830 F511_05081 F511_34941
F511_21284 F511_08677 F511_45072 F511_39232 F511_43773 F511_40486 F511_04828 F511_27209 F511_28872 F511_24981 F511_37600 F511_29580 F511_41864 F511_31081 F511_03915 F511_31853 F511_14506 F511_17784 F511_38833 F511_44500 F511_36453 F511_42324 F511_32490 F511_20902 F511_14180
F511_44610 F511_13995 F511_13766 F511_46926 F511_32778 F511_28670 F511_31366 F511_07163 F511_45071 F511_46634 F511_12470 F511_36424 F511_39927 F511_26884 F511_46988 F511_43633 F511_05510 F511_27283 F511_26379 F511_29581 F511_34859 F511_21577 F511_46413 F511_06571 F511_41491
F511_47202 F511_16958 F511_40598 F511_08730 F511_28513 F511_31785 F511_32489 F511_35625 F511_04550 F511_41442 F511_32103 F511_16207 F511_43221 F511_12922 F511_46110 F511_44524 F511_05443 F511_13518 F511_06899 F511_15203 F511_22243 F511_20673 F511_03465 F511_44367 F511_41733
F511_38383 F511_22335 F511_27924 F511_45359 F511_44886 F511_45186 F511_31498 F511_30796 F511_18922 F511_20293 F511_14308 F511_35316 F511_41115 F511_10267 F511_32635 F511_33502 F511_24195 F511_17492 F511_39815 F511_32350 F511_07144 F511_26623 F511_27864 F511_16053 F511_44810
F511_31365 F511_16999 F511_26913 F511_11555 F511_05777 F511_29880 F511_15929 F511_21552 F511_34167 F511_45025 F511_42472 F511_41061 F511_42335 F511_45765 F511_20976 F511_26457 F511_42455 F511_30100 F511_09350 F511_29557 F511_28142 F511_34666 F511_31317 F511_14767 F511_45103
F511_31757 F511_38380 F511_27451 F511_35823 F511_25662 F511_47044 F511_01116 F511_13395 F511_44763 F511_42636 F511_35123 F511_40054 F511_36177 F511_45911 F511_14193 F511_16187 F511_40861 F511_11495 F511_28949 F511_16422 F511_25536 F511_46434 F511_33565 F511_29950 F511_17940
F511_25488 F511_18534 F511_11103 F511_09086 F511_43572 F511_47016 F511_35018 F511_17726 F511_44845 F511_35898 F511_46283 F511_26267 F511_41965 F511_36271 F511_12037 F511_02637 F511_23452 F511_09145 F511_18698 F511_25389 F511_19209 F511_44717 F511_42301 F511_47618 F511_34684
F511_21205 F511_20809 F511_43535 F511_43472 F511_25777 F511_27078 F511_39040 F511_38045 F511_16283 F511_26984 F511_44904 F511_27728 F511_15044 F511_43564 F511_23264 F511_33307 F511_42089 F511_36425 F511_23357 F511_42491 F511_23411 F511_34431 F511_10847 F511_15426 F511_35309
F511_31012 F511_41160 F511_27894 F511_11932 F511_22672 F511_40641 F511_44117 F511_23360 F511_21058 F511_26202 F511_46902 F511_41271 F511_31617 F511_36381 F511_38747 F511_13199 F511_17038 F511_46040 F511_29080 F511_14983 F511_24436 F511_29047 F511_17703 F511_04611 F511_27998
F511_09198 F511_27876 F511_44743 F511_40972 F511_22453 F511_42828 F511_13769 F511_17266 F511_37318 F511_28082 F511_41722 F511_02711 F511_31092 F511_30980 F511_36299 F511_16336 F511_43893 F511_03886 F511_29375 F511_07889 F511_20037 F511_32812 F511_34858 F511_02516 F511_10697
F511_09289 F511_25177 F511_15371 F511_00770 F511_36698 F511_01572 F511_25711 F511_17937 F511_37906 F511_45131 F511_16494 F511_32634 F511_29514 F511_43406 F511_19228 F511_30178 F511_33233 F511_42264 F511_05532 F511_39514 F511_14799 F511_08326 F511_27927 F511_41429 F511_17358
F511_40247 F511_12676 F511_42522 F511_46665 F511_42438 F511_41948 F511_44476 F511_42687 F511_26976 F511_46652 F511_04258 F511_45535 F511_24479 F511_42119 F511_46474 F511_46194 F511_40796 F511_44817 F511_37071 F511_27175 F511_40443 F511_17214 F511_38075 F511_31857 F511_33191
F511_16995 F511_47556 F511_34045 F511_16471 F511_43646 F511_33281 F511_09992 F511_43951 F511_43123 F511_38220 F511_45842 F511_39933 F511_37284 F511_14404 F511_13834 F511_20727 F511_30783 F511_38908 F511_36039 F511_32852 F511_14917 F511_09823 F511_18750 F511_33405 F511_15002
F511_08670 F511_37304 F511_36385 F511_43267 F511_20526 F511_45439 F511_14160 F511_43211 F511_18178 F511_45860 F511_31804 F511_29394 F511_27681 F511_15489 F511_40060 F511_24698 F511_34398 F511_15344 F511_36026 F511_45808 F511_40741 F511_45756 F511_19415 F511_43033 F511_47659
F511_47358 F511_38513 F511_39817 F511_37983 F511_35830 F511_07999 F511_35482 F511_23571 F511_46235 F511_43986 F511_03942 F511_23388 F511_15758 F511_39962 F511_30206 F511_19945 F511_27623 F511_39216 F511_43055 F511_34562 F511_39273 F511_21858 F511_32134 F511_42019 F511_15825
F511_21255 F511_40773 F511_23011 F511_43631 F511_30591 F511_42614 F511_42290 F511_05295 F511_26247 F511_44289 F511_03570 F511_38917 F511_37432 F511_05759 F511_00395 F511_17909 F511_10820 F511_19224 F511_13546 F511_43819 F511_42498 F511_45377 F511_42957 F511_07833 F511_07770
F511_45238 F511_06723 F511_44435 F511_39742 F511_05396 F511_46717 F511_29340 F511_47587 F511_09249 F511_26319 F511_41494 F511_39533 F511_30123 F511_44902 F511_42694 F511_19208 F511_23585 F511_28278 F511_15141 F511_15874 F511_12827 F511_23855 F511_28669 F511_25412 F511_40537
F511_33873 F511_39256 F511_21264 F511_28450 F511_33733 F511_45615 F511_23581 F511_44420 F511_31299 F511_44074 F511_28989 F511_12860 F511_30691 F511_11913 F511_47344 F511_16341 F511_32834 F511_08699 F511_32921 F511_24513 F511_36737 F511_15835 F511_41929 F511_23991 F511_04253
F511_40504 F511_30145 F511_36970 F511_28798 F511_38667 F511_32357 F511_28373 F511_09932 F511_08504 F511_17597 F511_43490 F511_43734 F511_12513 F511_29575 F511_43601 F511_39267 F511_39239 F511_43374 F511_47733 F511_43416 F511_25323 F511_26475 F511_36862 F511_39041 F511_33708
F511_13504 F511_27871 F511_21758 F511_15320 F511_45728 F511_44508 F511_26206 F511_36298 F511_24111 F511_22297 F511_42654 F511_07171 F511_43256 F511_37475 F511_11226 F511_41867 F511_28459 F511_15694 F511_17449 F511_47109 F511_41676 F511_45109 F511_30990 F511_46574 F511_27981
F511_42054 F511_40793 F511_43036 F511_31951 F511_38088 F511_38154 F511_27076 F511_27107 F511_31836 F511_17962 F511_46206 F511_13862 F511_09677 F511_18023 F511_45482 F511_36577 F511_02155 F511_41855 F511_40957 F511_29671 F511_41359 F511_30519 F511_21504 F511_39773 F511_16284
F511_21271 F511_38058 F511_03150 F511_19771 F511_10491 F511_11715 F511_42616 F511_43136 F511_47072 F511_45471 F511_44724 F511_23144 F511_40849 F511_03770 F511_31396 F511_36471 F511_20239 F511_45040 F511_01672 F511_43836 F511_41508 F511_21978 F511_18605 F511_34537 F511_20569
F511_39508 F511_33348 F511_43617 F511_34985 F511_28594 F511_13981 F511_47407 F511_13207 F511_16472 F511_41274 F511_37738 F511_06472 F511_13503 F511_44818 F511_35103 F511_42073 F511_15259 F511_12684 F511_29005 F511_43600 F511_41487 F511_18933 F511_45496 F511_15219 F511_22630
F511_41056 F511_24738 F511_23495 F511_21141 F511_27627 F511_28130 F511_45494 F511_23281 F511_34372 F511_42395 F511_45947 F511_47540 F511_35066 F511_04861 F511_45026 F511_37288 F511_46030 F511_25997 F511_14709 F511_46138 F511_21324 F511_25995 F511_30036 F511_33779 F511_16947
F511_29644 F511_41800 F511_12915 F511_36102 F511_41585 F511_20117 F511_30707 F511_16925 F511_17738 F511_33227 F511_43455 F511_35145 F511_07973 F511_28092 F511_12966 F511_22653 F511_37356 F511_29988 F511_20614 F511_28936 F511_22085 F511_11166 F511_40663 F511_14872 F511_40853
F511_29268 F511_33971 F511_18982 F511_37065 F511_47308 F511_42189 F511_03955 F511_02697 F511_47561 F511_34616 F511_44253 F511_12344 F511_29680 F511_17147 F511_21132 F511_33265 F511_32172 F511_46904 F511_26087 F511_01146 F511_30084 F511_30649 F511_36446 F511_31803 F511_34631
F511_38150 F511_37037 F511_42022 F511_19374 F511_32584 F511_34575 F511_36224 F511_40889 F511_31175 F511_39451 F511_31005 F511_33263 F511_35352 F511_46663 F511_12997 F511_23994 F511_27288 F511_12700 F511_46095 F511_14508 F511_09415 F511_18609 F511_23270 F511_35899 F511_16171
F511_35833 F511_30789 F511_18996 F511_47007 F511_20668 F511_46423 F511_25643 F511_22345 F511_16300 F511_47594 F511_16005 F511_21258 F511_47230 F511_43118 F511_41945 F511_47553 F511_04985 F511_20252 F511_23561 F511_31975 F511_44108 F511_45609 F511_39574 F511_22366 F511_44038
F511_03575 F511_32947 F511_23891 F511_45304 F511_26931 F511_23005 F511_03559 F511_06261 F511_18906 F511_28940 F511_21129 F511_45376 F511_34423 F511_17673 F511_17043 F511_15794 F511_42398 F511_46966 F511_26784 F511_47228 F511_37595 F511_45013 F511_47413 F511_01390 F511_43643
F511_38878 F511_09881 F511_45042 F511_24430 F511_34757 F511_44175 F511_31567 F511_23393 F511_44597 F511_05282 F511_09126 F511_34708 F511_41706 F511_07934 F511_42382 F511_20775 F511_40633 F511_32294 F511_30803 F511_22273 F511_21226 F511_12023 F511_44876 F511_28355 F511_17211
F511_44910 F511_26326 F511_06962 F511_40704 F511_09844 F511_40579 F511_18006 F511_35113 F511_24168 F511_41673 F511_11840 F511_29216 F511_35049 F511_33761 F511_37524 F511_30066 F511_16571 F511_22145 F511_44768 F511_12943 F511_46451 F511_18441 F511_44751 F511_20331 F511_34943
F511_15745 F511_30397 F511_28796 F511_09118 F511_40478 F511_42302 F511_30699 F511_45133 F511_23864 F511_25769 F511_45671 F511_24495 F511_37463 F511_13963 F511_12426 F511_07146 F511_19782 F511_39561 F511_35181 F511_16722 F511_14524 F511_01588 F511_30278 F511_45277 F511_24401
F511_03572 F511_41734 F511_44742 F511_40219 F511_46810 F511_45955 F511_30476 F511_23947 F511_39926 F511_44442 F511_35218 F511_10895 F511_44196 F511_26880 F511_19031 F511_39793 F511_21126 F511_34675 F511_28845 F511_25303 F511_13842 F511_15808 F511_19103 F511_13880 F511_17554
F511_25731 F511_21140 F511_43060 F511_34307 F511_04886 F511_15452 F511_17005 F511_23019 F511_34136 F511_44100 F511_46704 F511_44083 F511_06429 F511_32587 F511_35584 F511_42770 F511_19213 F511_46302 F511_17601 F511_42144 F511_40701 F511_29098 F511_44766 F511_21629 F511_09077
F511_40658 F511_16037 F511_37376 F511_43650 F511_43477 F511_34680 F511_45604 F511_28629 F511_28616 F511_42635 F511_47316 F511_41352 F511_43628 F511_46041 F511_39429 F511_26801 F511_25970 F511_28201 F511_44911 F511_11146 F511_38117 F511_42353 F511_30460 F511_44720 F511_18447
F511_39945 F511_17480 F511_16890 F511_30924 F511_04522 F511_33042 F511_38642 F511_10127 F511_45745 F511_03718 F511_07327 F511_39245 F511_30467 F511_33637 F511_41358 F511_06720 F511_08134 F511_16557 F511_19230 F511_29653 F511_22647 F511_19318 F511_28390 F511_47758 F511_31111
F511_34186 F511_17931 F511_06578 F511_14189 F511_29883 F511_44165 F511_36133 F511_37469 F511_27982 F511_21856 F511_20962 F511_15020 F511_24930 F511_42920 F511_20511 F511_17213 F511_43978 F511_45590 F511_34756 F511_32663 F511_29754 F511_07879 F511_05026 F511_41270 F511_25013
F511_27962 F511_38114 F511_08838 F511_31176 F511_36346 F511_24054 F511_30668 F511_11088 F511_10934 F511_45840 F511_43872 F511_26060 F511_25159 F511_31626 F511_40759 F511_42317 F511_07382 F511_32170 F511_42323 F511_24255 F511_42995 F511_36916 F511_44550 F511_41117 F511_46535
F511_23007 F511_26537 F511_34818 F511_15423 F511_37274 F511_40022 F511_44625 F511_24319 F511_39530 F511_17769 F511_26495 F511_16387 F511_07212 F511_12897 F511_06536 F511_25230 F511_42027 F511_22052 F511_29635 F511_02972 F511_34483 F511_33154 F511_00132 F511_29045 F511_15151
F511_35367 F511_32372 F511_47263 F511_42128 F511_41506 F511_43072 F511_27987 F511_41111 F511_25743 F511_06146 F511_23666 F511_45495 F511_22528 F511_44691 F511_17143 F511_38292 F511_17547 F511_11338 F511_44725 F511_37759 F511_38838 F511_25386 F511_28778 F511_31222 F511_35638
F511_42948 F511_33785 F511_43235 F511_42798 F511_44229 F511_44541 F511_03178 F511_11892 F511_06960 F511_30153 F511_23586 F511_30297 F511_20534 F511_15826 F511_33126 F511_46532 F511_29926 F511_30777 F511_07206 F511_40084 F511_45003 F511_43803 F511_37090 F511_18979 F511_30312
F511_34044 F511_17834 F511_39791 F511_35816 F511_30807 F511_22119 F511_18584 F511_24184 F511_30763 F511_19454 F511_34393 F511_37808 F511_25080 F511_28587 F511_31970 F511_45949 F511_20116 F511_36769 F511_36993 F511_08059 F511_17982 F511_26367 F511_40718 F511_03972 F511_38007
F511_15188 F511_11091 F511_37044 F511_43681 F511_36622 F511_34505 F511_21136 F511_08608 F511_43261 F511_28630 F511_24335 F511_31099 F511_39452 F511_20619 F511_13313 F511_01715 F511_39908 F511_40567 F511_41995 F511_30069 F511_38395 F511_01706 F511_31990 F511_31089 F511_43306
F511_39001 F511_44443 F511_16012 F511_22334 F511_27960 F511_46273 F511_11239 F511_39707 F511_42124 F511_33797 F511_36558 F511_17513 F511_08696 F511_21655 F511_14091 F511_45963 F511_42218 F511_29391 F511_19102 F511_04516 F511_38270 F511_20939 F511_27597 F511_38363 F511_09068
F511_27694 F511_14391 F511_34559 F511_07228 F511_25198 F511_46326 F511_14771 F511_19903 F511_41488 F511_21171 F511_31813 F511_23962 F511_44161 F511_13118 F511_28000 F511_40024 F511_36345 F511_19216 F511_42950 F511_43212 F511_16998 F511_09981 F511_32926 F511_08447 F511_36209
F511_26700 F511_41640 F511_35851 F511_33869 F511_41413 F511_04553 F511_45300 F511_32307 F511_45124 F511_05639 F511_19405 F511_32310 F511_26776 F511_45046 F511_42433 F511_17854 F511_13750 F511_44330 F511_31791 F511_18564 F511_33631 F511_10253 F511_19734 F511_47116 F511_15391
F511_47186 F511_07881 F511_24326 F511_20024 F511_16511 F511_41088 F511_44385 F511_14957 F511_35255 F511_37696 F511_24557 F511_46760 F511_30045 F511_21440 F511_09834 F511_46279 F511_11197 F511_23676 F511_46844 F511_22610 F511_45489 F511_32816 F511_27747 F511_18581 F511_23397
F511_47234 F511_13605 F511_39212 F511_41411 F511_26042 F511_40135 F511_45188 F511_33034 F511_10522 F511_32031 F511_02651 F511_36597 F511_28821 F511_44364 F511_24018 F511_19130 F511_37148 F511_44145 F511_02204 F511_27795 F511_42329 F511_27425 F511_43653 F511_44518 F511_24439
F511_32910 F511_10228 F511_10952 F511_39531 F511_21502 F511_33386 F511_23409 F511_40639 F511_06598 F511_28002 F511_29296 F511_43127 F511_43737 F511_36843 F511_34141 F511_09045 F511_17141 F511_44995 F511_30606 F511_45617 F511_09124 F511_24341 F511_24033 F511_45812 F511_28131
F511_28494 F511_35573 F511_28898 F511_43892 F511_24721 F511_39224 F511_23306 F511_38211 F511_45739 F511_34513 F511_22515 F511_47215 F511_20499 F511_03885 F511_08169 F511_44870 F511_42889 F511_01699 F511_29617 F511_25726 F511_42858 F511_40622 F511_23684 F511_10265 F511_16596
F511_30232 F511_26798 F511_13559 F511_37472 F511_39776 F511_45420 F511_43855 F511_28717 F511_29834 F511_43052 F511_35027 F511_12026 F511_43969 F511_01171 F511_42471 F511_11162 F511_22400 F511_40166 F511_03556 F511_42269 F511_23948 F511_09894 F511_38528 F511_05442 F511_43224
F511_36417 F511_42956 F511_47375 F511_26851 F511_43274 F511_29020 F511_47206 F511_13767 F511_42741 F511_37638 F511_15514 F511_20959 F511_43638 F511_32867 F511_29933 F511_31537 F511_42184 F511_42819 F511_41311 F511_31660 F511_12044 F511_46942 F511_06716 F511_08542 F511_31247
F511_12642 F511_34124 F511_46134 F511_43952 F511_31373 F511_26203 F511_37556 F511_38055 F511_34038 F511_33728 F511_23998 F511_42116 F511_43881 F511_23832 F511_37442 F511_18701 F511_34274 F511_17520 F511_38771 F511_11504 F511_20615 F511_09974 F511_06537 F511_45896 F511_12292
F511_32940 F511_44635 F511_33952 F511_40651 F511_18875 F511_43698 F511_44005 F511_22207 F511_42188 F511_13435 F511_42620 F511_09779 F511_32386 F511_26253 F511_28237 F511_41118 F511_21450 F511_33457 F511_13566 F511_47342 F511_44075 F511_46126 F511_44007 F511_33308 F511_41917
F511_37593 F511_47257 F511_08813 F511_31630 F511_46754 F511_28667 F511_44370 F511_39300 F511_07455 F511_10884 F511_25547 F511_45204 F511_36569 F511_35405 F511_41430 F511_43530 F511_38934 F511_04981 F511_24025 F511_34886 F511_26942 F511_17116 F511_07972 F511_43357 F511_44473
F511_04967 F511_24167 F511_36913 F511_46170 F511_33825 F511_47233 F511_17808 F511_31597 F511_24608 F511_03997 F511_11886 F511_30592 F511_18084 F511_18618 F511_19090 F511_35669 F511_41357 F511_38813 F511_43008 F511_41814 F511_29603 F511_07947 F511_16348 F511_19404 F511_26373
F511_44713 F511_11289 F511_34273 F511_01172 F511_42281 F511_38226 F511_34983 F511_41172 F511_06779 F511_15846 F511_19721 F511_07194 F511_39446 F511_36353 F511_36458 F511_45443 F511_40808 F511_25261 F511_30526 F511_26934 F511_18995 F511_43620 F511_02098 F511_16423 F511_41742
F511_19763 F511_29970 F511_45558 F511_13415 F511_09802 F511_10390 F511_36103 F511_46497 F511_21678 F511_04979 F511_42716 F511_43782 F511_22401 F511_08434 F511_43937 F511_44566 F511_41717 F511_36283 F511_23128 F511_32215 F511_32797 F511_27108 F511_34660 F511_32061 F511_42416
F511_43347 F511_33358 F511_11709 F511_19933 F511_25270 F511_23628 F511_42112 F511_15128 F511_40479 F511_26533 F511_27683 F511_38313 F511_36155 F511_12968 F511_42227 F511_37146 F511_04517 F511_45382 F511_40457 F511_30089 F511_26204 F511_34389 F511_28953 F511_32924 F511_31098
F511_03227 F511_46073 F511_44010 F511_30474 F511_41135 F511_43382 F511_47706 F511_20448 F511_45550 F511_41177 F511_25466 F511_45313 F511_16705 F511_39494 F511_43325 F511_38351 F511_35185 F511_41761 F511_03324 F511_06433 F511_47685 F511_15773 F511_26329 F511_39772 F511_32636
F511_29672 F511_34842 F511_30319 F511_32054 F511_30820 F511_37839 F511_46037 F511_26774 F511_20900 F511_43492 F511_19214 F511_08959 F511_45758 F511_44538 F511_30366 F511_40988 F511_18865 F511_43308 F511_06577 F511_27656 F511_27666 F511_38042 F511_29528 F511_16161 F511_42106
F511_42624 F511_33445 F511_43513 F511_12130 F511_43673 F511_35639 F511_31600 F511_30553 F511_38480 F511_36018 F511_44321 F511_13889 F511_41940 F511_40790 F511_27059 F511_40360 F511_30913 F511_40755 F511_26510 F511_11116 F511_30126 F511_29256 F511_35661 F511_15636 F511_04751
F511_40064 F511_40821 F511_44896 F511_23036 F511_41693 F511_42229 F511_31415 F511_45752 F511_11007 F511_42469 F511_19393 F511_46181 F511_24527 F511_27740 F511_16123 F511_43292 F511_43585 F511_26628 F511_17512 F511_46572 F511_42327 F511_40497 F511_15760 F511_11741 F511_25876
F511_23029 F511_24115 F511_40930 F511_02560 F511_26802 F511_22580 F511_44013 F511_45115 F511_29052 F511_32268 F511_27440 F511_39168 F511_14547 F511_36170 F511_23014 F511_30351 F511_38714 F511_37043 F511_33147 F511_34005 F511_12644 F511_47367 F511_17729 F511_32825 F511_37782
F511_47033 F511_32506 F511_26201 F511_45912 F511_44035 F511_39430 F511_36958 F511_17240 F511_11721 F511_20257 F511_44376 F511_19471 F511_27888 F511_41337 F511_22614 F511_35092 F511_34177 F511_45055 F511_43312 F511_33775 F511_46773 F511_08694 F511_35272 F511_25197 F511_42999
F511_47541 F511_39353 F511_20538 F511_33970 F511_43900 F511_32632 F511_26878 F511_45791 F511_29665 F511_38137 F511_38011 F511_23304 F511_37435 F511_46757 F511_11896 F511_31692 F511_36117 F511_28686 F511_18971 F511_35804 F511_31638 F511_42728 F511_26277 F511_33434 F511_41245
F511_47689 F511_45700 F511_44801 F511_09501 F511_22374 F511_20262 F511_21261 F511_08733 F511_47681 F511_36293 F511_24909 F511_36842 F511_26829 F511_34773 F511_19833 F511_29513 F511_46488 F511_36930 F511_28518 F511_18593 F511_22581 F511_03977 F511_43412 F511_18821 F511_36101
F511_34828 F511_33800 F511_33883 F511_13396 F511_04555 F511_44514 F511_47296 F511_13464 F511_30567 F511_02323 F511_10375 F511_37208 F511_38705 F511_18252 F511_17599 F511_43202 F511_22397 F511_42797 F511_12946 F511_32536 F511_40921 F511_44214 F511_39129 F511_11244 F511_43117
F511_29518 F511_20333 F511_43081 F511_38554 F511_41854 F511_42701 F511_12657 F511_26985 F511_31685 F511_12596 F511_39388 F511_23485 F511_41846 F511_05519 F511_14967 F511_46355 F511_30223 F511_39906 F511_44869 F511_46896 F511_42018 F511_22161 F511_21441 F511_27410 F511_23487
F511_41297 F511_19997 F511_47148 F511_26318 F511_45678 F511_26345 F511_45533 F511_43958 F511_36600 F511_19673 F511_03946 F511_45417 F511_11946 F511_30149 F511_40516 F511_03274 F511_41752 F511_15864 F511_35415 F511_11755 F511_21286 F511_20038 F511_43582 F511_12135 F511_42222
F511_24489 F511_44232 F511_12391 F511_31217 F511_41651 F511_47320 F511_26125 F511_47334 F511_18446 F511_30598 F511_24370 F511_45043 F511_33627 F511_42461 F511_28319 F511_18755 F511_04525 F511_26551 F511_10950 F511_09808 F511_28799 F511_40037 F511_09450 F511_27176 F511_24124
F511_27314 F511_29356 F511_28472 F511_25425 F511_25164 F511_41122 F511_28583 F511_36450 F511_30560 F511_31091 F511_36232 F511_36261 F511_16708 F511_38115 F511_44815 F511_43740 F511_44678 F511_04503 F511_13879 F511_46022 F511_07502 F511_21216 F511_35172 F511_16170 F511_28298
F511_33188 F511_08701 F511_33280 F511_17694 F511_06885 F511_33254 F511_07834 F511_01924 F511_09532 F511_44389 F511_18464 F511_33516 F511_47377 F511_46472 F511_39974 F511_06694 F511_26696 F511_24298 F511_13191 F511_06591 F511_34408 F511_37339 F511_39053 F511_19877 F511_25587
F511_37992 F511_02660 F511_12031 F511_20723 F511_34736 F511_47392 F511_29139 F511_33772 F511_20975 F511_33092 F511_41155 F511_46436 F511_45037 F511_09685 F511_17930 F511_14589 F511_45090 F511_41138 F511_30835 F511_44519 F511_44329 F511_12454 F511_25059 F511_02747 F511_39090
F511_35217 F511_47399 F511_17290 F511_42468 F511_14885 F511_25153 F511_24929 F511_24041 F511_38863 F511_37508 F511_40886 F511_46647 F511_20859 F511_47603 F511_14092 F511_12828 F511_04251 F511_20060 F511_46341 F511_10712 F511_42637 F511_44847 F511_43263 F511_38787 F511_31196
F511_23362 F511_40262 F511_45326 F511_40998 F511_15749 F511_36308 F511_40731 F511_12507 F511_18887 F511_14647 F511_43879 F511_33234 F511_23339 F511_07857 F511_47496 F511_29760 F511_29708 F511_44231 F511_25307 F511_19300 F511_41315 F511_19032 F511_27610 F511_30346 F511_27475
F511_45246 F511_33403 F511_18689 F511_44728 F511_15256 F511_11407 F511_24815 F511_19817 F511_40980 F511_33753 F511_47532 F511_04261 F511_26825 F511_15348 F511_46498 F511_43784 F511_14764 F511_22462 F511_31611 F511_45961 F511_42213 F511_10399 F511_41422 F511_21907 F511_42608
F511_38884 F511_37113 F511_05776 F511_13422 F511_22774 F511_42649 F511_43707 F511_06707 F511_35580 F511_25315 F511_43899 F511_26699 F511_40286 F511_20040 F511_36025 F511_42389 F511_28281 F511_23944 F511_11045 F511_08682 F511_45319 F511_20643 F511_46193 F511_07764 F511_20089
F511_05762 F511_23633 F511_47140 F511_20973 F511_15865 F511_41008 F511_46708 F511_32432 F511_42293 F511_26780 F511_03929 F511_41769 F511_33702 F511_14761 F511_20871 F511_38622 F511_43897 F511_16860 F511_13887 F511_16063 F511_04866 F511_30574 F511_34878 F511_15189 F511_16783
F511_05664 F511_09820 F511_42037 F511_15428 F511_32853 F511_10263 F511_38989 F511_25713 F511_20960 F511_35377 F511_39063 F511_16832 F511_34549 F511_38679 F511_07878 F511_40284 F511_46262 F511_13835 F511_37204 F511_33369 F511_20653 F511_26489 F511_47482 F511_36755 F511_42036
F511_43683 F511_40933 F511_26323 F511_44433 F511_18540 F511_45518 F511_23375 F511_13878 F511_41120 F511_30524 F511_38424 F511_06592 F511_25500 F511_16278 F511_27800 F511_08831 F511_25038 F511_45740 F511_37418 F511_27271 F511_37667 F511_44996 F511_38080 F511_27999 F511_23865
F511_43101 F511_40652 F511_28350 F511_33452 F511_17783 F511_12654 F511_39792 F511_13978 F511_47468 F511_31411 F511_26300 F511_44849 F511_34368 F511_44242 F511_14996 F511_20145 F511_07204 F511_36817 F511_17204 F511_21421 F511_43908 F511_23646 F511_46412 F511_28345 F511_35088
F511_34220 F511_11411 F511_31300 F511_13860 F511_32607 F511_39663 F511_14360 F511_34836
